Methylamine degradation in Sphingomonas sanxanigenens DSM 19645 = NX02

Class: One-carbon metabolism. Proteins placed by automatic annotation (unreviewed entries).

Sub-pathway: formaldehyde from methylamine
Step 1 of 1: methylamine dehydrogenase (amicyanin) (EC 1.4.9.1). Genes: NX02_15540 (W0AA23)
  2 oxidized [amicyanin] + methylamine + H2O = 2 reduced [amicyanin] + formaldehyde + NH4(+) + 2 H(+) [RHEA:30207]

Not placed at a step:
Other members. Genes: NX02_15550 (W0ACH4), NX02_27655 (W0AN43)
